Organism: Micromonas commoda
Source: MapMan bin assignment (PLAZA 5.0)

Photosystem II (65):
MCO01G115, MCO01G129, MCO01G214, MCO01G215, MCO01G434, MCO01G573, MCO01G659, MCO01G722, MCO01G764, MCO02G052, MCO02G084, MCO02G152, MCO02G202, MCO03G081, MCO03G201, MCO03G590, MCO04G322, MCO05G414, MCO05G498, MCO05G699, MCO06G295, MCO07G188, MCO07G312, MCO07G428, MCO07G575,
MCO07G694, MCO08G134, MCO08G214, MCO08G291, MCO08G306, MCO09G323, MCO09G679, MCO09G747, MCO10G215, MCO10G216, MCO10G295, MCO10G318, MCO11G312, MCO11G380, MCO11G480, MCO11G735, MCO11G828, MCO12G079, MCO12G115, MCO12G238, MCO12G244, MCO12G360, MCO13G101, MCO13G148, MCO13G194,
MCO13G344, MCO13G425, MCO14G230, MCO14G251, MCO14G374, MCO14G469, MCO14G495, MCO15G412, MCO15G508, MCO16G084, MCO16G088, MCO16G101, MCO16G227, MCO16G238, MCO16G336

Cytochrome b6/f complex (13):
MCO11G579, MCO15G478, MCO06G171, MCO16G577, MCO16G182, MCO16G378, MCO16G496, MCO12G235, MCO16G195, MCO01G567, MCO03G099, MCO11G018, MCO04G060

Cytb6/f to PS-I electron carriers (2):
MCO15G475, MCO04G097

Photosystem I (17):
MCO13G042, MCO09G630, MCO01G478, MCO01G581, MCO08G333, MCO07G173, MCO16G319, MCO14G322, MCO13G106, MCO03G122, MCO09G217, MCO05G106, MCO07G351, MCO05G318, MCO01G670, MCO04G068, MCO09G058

Linear electron flow (3):
MCO07G595, MCO04G038, MCO13G605

Cyclic electron flow (1):
MCO16G064

Pseudo-cyclic electron flow (2):
MCO05G343 MCO05G561

Chlororespiration (4):
MCO02G133, MCO02G403, MCO11G249, MCO11G384

ATP synthase complex (5):
MCO01G691, MCO02G267, MCO04G044, MCO07G665, MCO11G452

MapMan bin: Photosynthesis > photophosphorylation
Identifier: 1.1
Parent bin: Photosynthesis
Child terms with annotated genes: Photosynthesis > photophosphorylation > photosystem II (65); Photosynthesis > photophosphorylation > cytochrome b6/f complex (13); Photosynthesis > photophosphorylation > Cytb6/f to PS-I electron carriers (2); Photosynthesis > photophosphorylation > photosystem I (17); Photosynthesis > photophosphorylation > linear electron flow (3); Photosynthesis > photophosphorylation > cyclic electron flow (1); Photosynthesis > photophosphorylation > pseudo-cyclic electron flow (2); Photosynthesis > photophosphorylation > chlororespiration (4); Photosynthesis > photophosphorylation > ATP synthase complex (5)
